Organism: Homo sapiens

Components:
BHLHA15 (Class A basic helix-loop-helix protein 15, UniProt Q7RTS1)
CHCHD10 (Coiled-coil-helix-coiled-coil-helix domain-containing protein 10, mitochondrial, UniProt Q8WYQ3)

hu.MAP: huMAP3_06183.1
Evidence: machine learning method evidence used in automatic assertion (ECO:0008004)

Complex: Predicted complex BHLHA15-CHCHD10
Complex Portal accession: CPX-21485